Organism: Schrenkiella parvula
Source: MapMan bin assignment (PLAZA 5.0)

Genes assigned to this bin (2):
- Sp7g21360
- Sp6g06070

MapMan bin: Vesicle trafficking > post-Golgi trafficking > clathrin coated vesicle (CCV) machinery > AP-2 cargo adaptor complex > large subunit beta (AP1/2B)
Identifier: 22.3.1.3.2
Parent bin: Vesicle trafficking > post-Golgi trafficking > clathrin coated vesicle (CCV) machinery > AP-2 cargo adaptor complex
